FAD biosynthesis in Ureibacillus yapensis

Class: Cofactor biosynthesis. Proteins placed by automatic annotation (unreviewed entries).

Sub-pathway: FAD from FMN
Step 1 of 1: FAD synthase (EC 2.7.7.2). Genes: D1B33_00565 (A0A396SSE3)
  FMN + ATP + H(+) = FAD + diphosphate [RHEA:17237]
Step 1 of 1: FAD synthase (EC 2.7.7.2); riboflavin kinase (EC 2.7.1.26). Genes: ribF (D1B33_01765, A0A396SH41)
  FMN + ATP + H(+) = FAD + diphosphate [RHEA:17237]
  riboflavin + ATP = FMN + ADP + H(+) [RHEA:14357]
